Heme O biosynthesis in Paludibacterium purpuratum

Class: Porphyrin-containing compound metabolism. Proteins placed by automatic annotation (unreviewed entries).

Sub-pathway: heme O from protoheme
Step 1 of 1: heme o synthase (EC 2.5.1.141). Genes: ctaB (DFP86_108148, A0A4R7B3T0), ctaB (DFP86_10496, A0A4R7B7B7)
  heme b + (2E,6E)-farnesyl diphosphate + H2O = Fe(II)-heme o + diphosphate [RHEA:28070]
